# Protein modification > targeting peptide maturation > plastid > plastidic signal peptidase (PLSP/TPP)

Organism: Zea mays
Source: MapMan bin assignment (MapMan store resource 537)

Genes assigned to this bin (6):
LOC103626952 LOC100502377 LOC100283156 LOC100273277 Zm00001d034165 LOC100284377

Identifier: 18.11.3.4
Parent bin: Protein modification > targeting peptide maturation > plastid
